MapMan bin: Cell cycle organisation > germline development > gamete fusion > gamete adhesion factor (GEX2)
Species: Petunia axillaris
Database: MapMan bin assignment (PLAZA 5.0)
Identifier: 13.7.2.3
Parent bin: Cell cycle organisation > germline development > gamete fusion

Genes assigned to this bin (1):
- Peaxi162Scf00065g01432
